# Spinocerebellar ataxia - Capricornis sumatraensis (Sumatran serow)
KEGG pathway csum05017
Organism: Capricornis sumatraensis (Sumatran serow) (Eukaryotes > Animals > Mammals > Artiodactyla)
Projected from a reference pathway through KEGG orthologs, so not all of it need apply to this organism.
Class: Human Diseases > Neurodegenerative disease

The autosomal dominant spinocerebellar ataxias (SCAs) are a group of progressive neurodegenerative diseases characterised by loss of balance and motor coordination due to the primary dysfunction of the cerebellum. Compelling evidence points to major aetiological roles for transcriptional dysregulation, protein aggregation and clearance, autophagy, the ubiquitin-proteasome system, alterations of calcium homeostasis, mitochondria defects, toxic RNA gain-of-function mechanisms and eventual cell death with apoptotic features of neurons during SCA disease progression.

[Interactions and regulation (reference wiring, genes placed by orthology)]
L-Glutamate activates GRM1 and GRIA1/GRIA2/GRIA3.
GRM1 activates GNAQ.
GNAQ activates PLCB2 group (PLCB2, PLCB3, PLCB1, PLCB4).
PLCB2 group activates Diacylglycerol and D-myo-Inositol 1,4,5-trisphosphate.
D-myo-Inositol 1,4,5-trisphosphate activates ITPR1/ITPR2/ITPR3.
Diacylglycerol activates PRKCA/PRKCB/PRKCG.
PRKCA/PRKCB/PRKCG has lost its interaction with TRPC3.
Calcium cation activates RYR1.
ATXN2L/ATXN2/ATXN3 activates ITPR1/ITPR2/ITPR3.
PDYN activates GRIN1 group (GRIN1, GRIN2A, GRIN2B, GRIN2C, GRIN2D, GRIN3A, GRIN3B).
PRKCA/PRKCB/PRKCG inhibits TRPC3.
SPTBN2 inhibits GRM1.
ATXN3 indirectly inhibits the complex of PSMA6 group (PSMA6, PSMA2, PSMA4, PSMA7, PSMA8, PSMA5, PSMA1, PSMA3, PSMB6, PSMB7, PSMB3, PSMB2, PSMB5, PSMB1, PSMB4, 138082582 [PSMA4]) + PSMC2 group (PSMC2, PSMC1, PSMC4, PSMC6, PSMC3, PSMC5, PSMD2, PSMD1, PSMD3, PSMD9, PSMD12, PSMD11, PSMD6, PSMD7, PSMD13, PSMD4, PSMD14, PSMD8, ADRM1, SEM1).
The complex of ERN1 + TRAF2 activates MAP3K5.
MAP3K5 activates MAPK10/MAPK9/MAPK8.
ATXN1/ATXN1L inhibits KAT5.
The complex of KAT5 + RORA has lost its interaction with ITPR1, ATP2A1/ATP2A3/ATP2A2, TRPC3, SLC1A6 and GRM1.
ATXN3 has lost its interaction with BECN1/BECN2.
PUM1/PUM2 has lost its interaction with ATXN1/ATXN1L.
MTOR inhibits ULK1/ULK2 by phosphorylation.
PIK3C3 activates 1-Phosphatidyl-1D-myo-inositol 3-phosphate.
1-Phosphatidyl-1D-myo-inositol 3-phosphate activates WIPI2/WIPI1.
ATG2A/ATG2B binds WIPI2/WIPI1.
TBPL1/TBP/TBPL2 has lost its interaction with XBP1 and MYOD1.
TBPL1/TBP/TBPL2 inhibits RBPJ/RBPJL, SP1, GTF2B and NFYA.
RELN activates VLDLR.
VLDLR binds DAB1.
DAB1 activates PIK3CB group (PIK3CB, PIK3CA, PIK3CD, PIK3R3, PIK3R2, PIK3R1).
PIK3CB group activates AKT3/AKT1/AKT2.

[Genes]
PIK3C3 (138097458): phosphatidylinositol 3-kinase [K00914; EC 2.7.1.137]
PIK3CB (138077632): phosphatidylinositol-4,5-bisphosphate 3-kinase catalytic subunit alpha/beta/delta [K00922; EC 2.7.1.153]
PIK3CA (138078664): phosphatidylinositol-4,5-bisphosphate 3-kinase catalytic subunit alpha/beta/delta [K00922; EC 2.7.1.153]
PIK3CD (138090579): phosphatidylinositol-4,5-bisphosphate 3-kinase catalytic subunit alpha/beta/delta [K00922; EC 2.7.1.153]
PIK3R3 (138072990): phosphoinositide-3-kinase regulatory subunit alpha/beta/delta [K02649]
PIK3R2 (138085299): phosphoinositide-3-kinase regulatory subunit alpha/beta/delta [K02649]
PIK3R1 (138094606): phosphoinositide-3-kinase regulatory subunit alpha/beta/delta [K02649]
PRKCA (138084383): classical protein kinase C alpha type [K02677; EC 2.7.11.13]
PSMA1 (138092607): 20S proteasome subunit alpha 6 [K02725; EC 3.4.25.1]
PSMA2 (138080024): 20S proteasome subunit alpha 2 [K02726; EC 3.4.25.1]
PSMA3 (138073031): 20S proteasome subunit alpha 7 [K02727; EC 3.4.25.1]
138082582: 20S proteasome subunit alpha 3 [K02728; EC 3.4.25.1]
PSMA4 (138095063): 20S proteasome subunit alpha 3 [K02728; EC 3.4.25.1]
PSMA5 (138072940): 20S proteasome subunit alpha 5 [K02729; EC 3.4.25.1]
PSMA6 (138095182): 20S proteasome subunit alpha 1 [K02730; EC 3.4.25.1]
PSMA7 (138091380): 20S proteasome subunit alpha 4 [K02731; EC 3.4.25.1]
PSMA8 (138097637): 20S proteasome subunit alpha 4 [K02731; EC 3.4.25.1]
PSMB1 (138089701): 20S proteasome subunit beta 6 [K02732; EC 3.4.25.1]
PSMB2 (138073745): 20S proteasome subunit beta 4 [K02734; EC 3.4.25.1]
PSMB3 (138084166): 20S proteasome subunit beta 3 [K02735; EC 3.4.25.1]
PSMB4 (138073627): 20S proteasome subunit beta 7 [K02736; EC 3.4.25.1]
PSMB5 (138073167): 20S proteasome subunit beta 5 [K02737; EC 3.4.25.1]
PSMB6 (138083990): 20S proteasome subunit beta 1 [K02738; EC 3.4.25.1]
PSMB7 (138079258): 20S proteasome subunit beta 2 [K02739; EC 3.4.25.1]
PSMD2 (138093154): 26S proteasome regulatory subunit N1 [K03028]
PSMD4 (138073602): 26S proteasome regulatory subunit N10 [K03029]
PSMD14 (138075920): 26S proteasome regulatory subunit N11 [K03030]
PSMD8 (138096309): 26S proteasome regulatory subunit N12 [K03031]
PSMD1 (138075274): 26S proteasome regulatory subunit N2 [K03032]
PSMD3 (138082809): 26S proteasome regulatory subunit N3 [K03033]
PSMD12 (138082914): 26S proteasome regulatory subunit N5 [K03035]
PSMD11 (138083028): 26S proteasome regulatory subunit N6 [K03036]
PSMD6 (138087076): 26S proteasome regulatory subunit N7 [K03037]
PSMD7 (138096082): 26S proteasome regulatory subunit N8 [K03038]
PSMD13 (138083305): 26S proteasome regulatory subunit N9 [K03039]
PSMC2 (138079839): 26S proteasome regulatory subunit T1 [K03061]
PSMC1 (138074535): 26S proteasome regulatory subunit T2 [K03062]
PSMC4 (138096007): 26S proteasome regulatory subunit T3 [K03063]
PSMC6 (138072574): 26S proteasome regulatory subunit T4 [K03064]
PSMC3 (138092387): 26S proteasome regulatory subunit T5 [K03065]
PSMC5 (138083054): 26S proteasome regulatory subunit T6 [K03066]
TBPL1 (138089654): transcription initiation factor TFIID TATA-box-binding protein [K03120]
TBP (138089658): transcription initiation factor TFIID TATA-box-binding protein [K03120]
TBPL2 (138096197): transcription initiation factor TFIID TATA-box-binding protein [K03120]
GTF2B (138073847): transcription initiation factor TFIIB [K03124]
TRAF2 (138092798): TNF receptor-associated factor 2 [K03173; EC 2.3.2.27]
CACNA1A (138086152): voltage-dependent calcium channel P/Q type alpha-1A [K04344]
MAP3K5 (138089668): mitogen-activated protein kinase kinase kinase 5 [K04426; EC 2.7.11.25]
MAPK10 (138081771): mitogen-activated protein kinase 8/9/10 (c-Jun N-terminal kinase) [K04440; EC 2.7.11.24]
MAPK9 (138085763): mitogen-activated protein kinase 8/9/10 (c-Jun N-terminal kinase) [K04440; EC 2.7.11.24]
MAPK8 (138087827): mitogen-activated protein kinase 8/9/10 (c-Jun N-terminal kinase) [K04440; EC 2.7.11.24]
AKT3 (138090166): RAC serine/threonine-protein kinase [K04456; EC 2.7.11.1]
AKT1 (138095368): RAC serine/threonine-protein kinase [K04456; EC 2.7.11.1]
AKT2 (138095815): RAC serine/threonine-protein kinase [K04456; EC 2.7.11.1]
GRM1 (138089695): metabotropic glutamate receptor 1 [K04603]
GNAQ (138080830): guanine nucleotide-binding protein G(q) subunit alpha [K04634]
SP1 (138078356): transcription factor Sp1 [K04684]
KCNC3 (138096343): potassium voltage-gated channel Shaw-related subfamily C member 3 [K04889]
KCND3 (138072673): potassium voltage-gated channel Shal-related subfamily D member 3 [K04893]
ITPR1 (138086972): inositol 1,4,5-triphosphate receptor type 1 [K04958]
ITPR2 (138077868): inositol 1,4,5-triphosphate receptor type 2 [K04959]
ITPR3 (138069408): inositol 1,4,5-triphosphate receptor type 3 [K04960]
RYR1 (138097089): ryanodine receptor 1 [K04961]
TRPC3 (138093825): transient receptor potential cation channel subfamily C member 3 [K04966]
GRIA1 (138086387): glutamate receptor 1 [K05197]
GRIA2 (138093863): glutamate receptor 2 [K05198]
GRIA3 (138071212): glutamate receptor 3 [K05199]
GRIN1 (138093089): glutamate receptor ionotropic, NMDA 1 [K05208]
GRIN2A (138075961): glutamate receptor ionotropic, NMDA 2A [K05209]
GRIN2B (138078243): glutamate receptor ionotropic, NMDA 2B [K05210]
GRIN2C (138084158): glutamate receptor ionotropic, NMDA 2C [K05211]
GRIN2D (138096250): glutamate receptor ionotropic, NMDA 2D [K05212]
GRIN3A (138081420): glutamate receptor ionotropic, NMDA 3A [K05213]
GRIN3B (138086282): glutamate receptor ionotropic, NMDA 3B [K05214]
SLC1A6 (138085608): solute carrier family 1 (high affinity glutamate/aspartate transporter), member 6 [K05617]
ATP2A1 (138076158): P-type Ca2+ transporter type 2A [K05853; EC 7.2.2.10]
ATP2A3 (138084293): P-type Ca2+ transporter type 2A [K05853; EC 7.2.2.10]
ATP2A2 (138093721): P-type Ca2+ transporter type 2A [K05853; EC 7.2.2.10]
PLCB2 (138074402): phosphatidylinositol phospholipase C, beta [K05858; EC 3.1.4.11]
PLCB3 (138082666): phosphatidylinositol phospholipase C, beta [K05858; EC 3.1.4.11]
PLCB1 (138091567): phosphatidylinositol phospholipase C, beta [K05858; EC 3.1.4.11]
PLCB4 (138091774): phosphatidylinositol phospholipase C, beta [K05858; EC 3.1.4.11]
VDAC1 (138086414): voltage-dependent anion channel protein 1 [K05862]
SLC25A6 (138070890): solute carrier family 25 (mitochondrial adenine nucleotide translocator), member 4/5/6/31 [K05863]
SLC25A5 (138071042): solute carrier family 25 (mitochondrial adenine nucleotide translocator), member 4/5/6/31 [K05863]
SLC25A4 (138077873): solute carrier family 25 (mitochondrial adenine nucleotide translocator), member 4/5/6/31 [K05863]
SLC25A31 (138093933): solute carrier family 25 (mitochondrial adenine nucleotide translocator), member 4/5/6/31 [K05863]
RBPJ (138082413): recombining binding protein suppressor of hairless [K06053]
RBPJL (138091644): recombining binding protein suppressor of hairless [K06053]
RELN (138079982): reelin [K06249; EC 3.4.21.-]
ADRM1 (138091318): 26S proteasome regulatory subunit N13 [K06691]
PSMD9 (138093853): 26S proteasome regulatory subunit N4 [K06693]
MTOR (138090571): serine/threonine-protein kinase mTOR [K07203; EC 2.7.11.1]
NFYA (138098060): nuclear transcription factor Y, alpha [K08064]
ULK2 (138084516): serine/threonine-protein kinase ULK2 [K08269; EC 2.7.11.1]
ATG13 (138093202): autophagy-related protein 13 [K08331]
138078106: LOW QUALITY PROTEIN: phosphoinositide 3-kinase regulatory subunit 4-like [K08333; EC 2.7.11.1]
BECN1 (138082956): beclin [K08334]
BECN2 (138090221): beclin [K08334]
RORA (138072997): RAR-related orphan receptor alpha [K08532]
138075950: cytochrome c 2 [K08738]
ERN1 (138083670): serine/threonine-protein kinase/endoribonuclease IRE1 [K08852; EC 2.7.11.1, 3.1.26.-]
138096190: mitochondrial inner membrane m-AAA protease component AFG3L1-like [K08956; EC 3.4.24.-]
AFG3L2 (138097430): (RefSeq) mitochondrial inner membrane m-AAA protease component AFG3L2 isoform X1 [K08956; EC 3.4.24.-]
XBP1 (138093489): X box-binding protein 1 [K09027]
MYOD1 (138093126): myogenic factor 3 [K09064]
PPIF (138087064): (RefSeq) peptidyl-prolyl cis-trans isomerase F, mitochondrial [K09565; EC 5.2.1.8]
SEM1 (138080232): 26 proteasome complex subunit DSS1 [K10881]
KAT5 (138083032): histone acetyltransferase HTATIP [K11304; EC 2.3.1.48]
ATXN3 (138095085): ataxin-3 [K11863; EC 3.4.22.-]
NOP56 (138091436): nucleolar protein 56 [K14564]
VDAC2 (138087565): voltage-dependent anion channel protein 2 [K15040]
VDAC3 (138077750): voltage-dependent anion channel protein 3 [K15041]
PDYN (138091847): proenkephalin B (prodynorphin) [K15840]
RB1CC1 (138088801): RB1-inducible coiled-coil protein 1 [K17589]
TWNK (138070446): twinkle mtDNA helicase [K17680; EC 5.6.2.3]
ATG14 (138074151): beclin 1-associated autophagy-related key regulator [K17889]
ATG2A (138082730): autophagy-related protein 2 [K17906]
ATG2B (138094880): autophagy-related protein 2 [K17906]
WIPI2 (138075592): autophagy-related protein 18 [K17908]
WIPI1 (138084595): autophagy-related protein 18 [K17908]
PUM1 (138076718): pumilio RNA-binding family [K17943]
PUM2 (138083917): pumilio RNA-binding family [K17943]
ATXN10 (138078164): ataxin-10 [K19323]
BEAN1 (138097097): protein BEAN1 [K19324]
PRKCB (138077147): classical protein kinase C beta type [K19662; EC 2.7.11.13]
PRKCG (138095850): classical protein kinase C gamma type [K19663; EC 2.7.11.13]
ATG101 (138078415): autophagy-related protein 101 [K19730]
VLDLR (138080654): very low-density lipoprotein receptor [K20053]
DAB1 (138073646): disabled homolog 1 [K20054]
CIC (138097008): capicua transcriptional repressor [K20225]
MCU (138087233): calcium uniporter protein, mitochondrial [K20858]
ULK1 (138094111): serine/threonine-protein kinase ULK1 [K21357; EC 2.7.11.1]
OMA1 (138073845): metalloendopeptidase OMA1, mitochondrial [K23010; EC 3.4.24.-]
ATXN1 (138069642): ataxin-1 [K23616]
ATXN1L (138097164): ataxin-1 [K23616]
ATXN2L (138075240): ataxin-2 [K23625]
ATXN2 (138094171): ataxin-2 [K23625]
FGF14 (138089104): fibroblast growth factor 14 [K23920]
SPTBN2 (138082933): spectrin beta, non-erythrocytic 2 [K23932]
